One subsystem of EMBL GEMs Thermodesulforhabdus norvegica DSM 9990, a genome-scale metabolic model of Thermodesulforhabdus norvegica DSM 9990: 5 reactions and 7 genes.
The model file names no subsystems; reactions are grouped by the subsystem or pathway that their identifiers have in BiGG, VMH, KEGG or MetaCyc, so a group may be only a fragment of its pathway.

reaction | equation | compartment | EC | gene rule | PMID
Alanine racemase | L-Alanine <-> D-Alanine | cytosol | 5.1.1.1 | WP_093393378.1 | -
L-alanine transaminase | 2-Oxoglutarate + L-Alanine <-> L-Glutamate + Pyruvate | cytosol | 2.6.1.2 | WP_093393244.1 or WP_093395028.1 | -
Aspartate transaminase | 2-Oxoglutarate + L-Aspartate <-> L-Glutamate + Oxaloacetate | cytosol | 2.6.1.1 | WP_093392445.1 or WP_093395391.1 or WP_093396405.1 | -
Aspartate semialdehyde dehydrogenase  irreversible | 4-Phospho-L-aspartate + H+ + Nicotinamide adenine dinucleotide phosphate - reduced -> L-Aspartate 4-semialdehyde + Nicotinamide adenine dinucleotide phosphate + Phosphate | cytosol | 1.2.1.11 | - | -
L-aspartate oxidase | L-Aspartate + H2O + O2 -> Hydrogen peroxide + Ammonium + Oxaloacetate | cytosol | 1.4.3.2 | WP_093392784.1 | -

Subsystem: Alanine and Aspartate Metabolism